Organism: Veillonella criceti. Proteins placed by automatic annotation (unreviewed entries).

Other members. Genes: efp (NCTC12020_00418, A0A380NI32)

Pathway: polypeptide chain elongation (protein biosynthesis) in Veillonella criceti.
